Organism: Glaciihabitans INWT7, genome GCF_014217685.1 (Actinomycetota); 10 of 11 orthologous groups of one pathway present.

- Gdh, Glucose 1-dehydrogenase (COG1063; EC 1.1.1.47): F1C58_RS00690 (WP_185202152.1, 327 aa), F1C58_RS02040 (WP_185202372.1, 352 aa), F1C58_RS02060 (WP_185202376.1, 354 aa), F1C58_RS02065 (WP_185202377.1, 326 aa), F1C58_RS02100 (WP_185202383.1, 354 aa), F1C58_RS02545 (WP_185202462.1, 391 aa), F1C58_RS06540 (WP_185203593.1, 350 aa), F1C58_RS07200 (WP_185203730.1, 357 aa), F1C58_RS07970 (WP_185203869.1, 346 aa), F1C58_RS12560 (WP_185201426.1, 348 aa), F1C58_RS15450 (WP_185201921.1, 349 aa), F1C58_RS15565 (WP_185201942.1, 341 aa)
- Gld, Glucose 1-dehydrogenase (COG2303; EC 1.1.5.9): F1C58_RS11585 (WP_185201259.1, 541 aa)
- Gnl, Gluconolactonase (COG3386; EC 3.1.1.17): F1C58_RS00575 (WP_185202135.1, 288 aa), F1C58_RS12545 (WP_255461098.1, 307 aa)
- GntK, Gluconate kinase (COG3265; EC 2.7.1.12): F1C58_RS12520 (WP_185201420.1, 170 aa)
- GntF, Gluconate kinase (COG1070; EC 2.7.1.12): F1C58_RS00640 (WP_185202144.1, 472 aa), F1C58_RS01955 (WP_185202359.1, 472 aa), F1C58_RS04805 (WP_185203041.1, 472 aa)
- Gad, Gluconate dehydratase (COG4948; EC 4.2.1.39): F1C58_RS01395 (WP_185202267.1, 326 aa), F1C58_RS02000 (WP_185202367.1, 370 aa), F1C58_RS04260 (WP_185202866.1, 418 aa)
- CutA, Glyceraldehyde dehydrogenase large chain (COG1529; EC 1.2.99.8): F1C58_RS03650 (WP_185202683.1, 898 aa)
- CutB, Glyceraldehyde dehydrogenase medium chain (COG1319; EC 1.2.99.8): F1C58_RS03655 (WP_185202684.1, 280 aa)
- CutC, Glyceraldehyde dehydrogenase small chain (COG2080; EC 1.2.99.8): F1C58_RS03650 (WP_185202683.1, 898 aa)
- GarK, Glycerate 2-kinase (COG1929; EC 2.7.1.165): F1C58_RS05280 (WP_185203192.1, 381 aa), F1C58_RS16365 (WP_185204334.1, 387 aa)
Not found in this genome: GckA (COG2379)

Pathway or system: Non-phosphorylated Entner-Doudoroff pathway.
